# Protein biosynthesis > ribosome biogenesis > large ribosomal subunit (LSU) > LSU processome > pre-60S ribosomal subunit nuclear assembly > regulatory GTPase (NUG2)

Organism: Petunia axillaris
Source: MapMan bin assignment (PLAZA 5.0)

Genes assigned to this bin (1):
- Peaxi162Scf00069g01212

Identifier: 17.1.2.2.1.15
Parent bin: Protein biosynthesis > ribosome biogenesis > large ribosomal subunit (LSU) > LSU processome > pre-60S ribosomal subunit nuclear assembly
